Organism: Citrus clementina
Source: MapMan bin assignment (PLAZA 5.0)

Genes assigned to this bin (1):
- LOC18050876 (tRNA (adenine(58)-N(1))-methyltransferase catalytic subunit TRMT61A)

MapMan bin: RNA processing > RNA modification > tRNA methylation > TRM6-TRM61 tRNA adenosine-methyltransferase complex > component TRM61
Identifier: 16.5.7.1.1
Parent bin: RNA processing > RNA modification > tRNA methylation > TRM6-TRM61 tRNA adenosine-methyltransferase complex
